Ubiquinone biosynthesis in Noviherbaspirillum galbum

Class: Cofactor biosynthesis. Proteins placed by automatic annotation (unreviewed entries).

Member: chorismate lyase (EC 4.1.3.40). Genes: ubiC (G3574_25490, A0A6B3SZR3)
  chorismate = 4-hydroxybenzoate + pyruvate [RHEA:16505]
Member: 4-hydroxybenzoate polyprenyltransferase (EC 2.5.1.39). Genes: ubiA (G3574_10120, A0A6B3SRM9)
  all-trans-octaprenyl diphosphate + 4-hydroxybenzoate = 4-hydroxy-3-(all-trans-octaprenyl)benzoate + diphosphate [RHEA:27782]
Member: 2-methoxy-6-polyprenyl-1,4-benzoquinol methylase (EC 2.1.1.201); demethylmenaquinone methyltransferase (EC 2.1.1.163). Genes: ubiE (G3574_25000, A0A6B3SUJ6)
  a 2-methoxy-6-(all-trans-polyprenyl)benzene-1,4-diol + S-adenosyl-L-methionine = a 5-methoxy-2-methyl-3-(all-trans-polyprenyl)benzene-1,4-diol + S-adenosyl-L-homocysteine + H(+) [RHEA:28286]
  a 2-demethylmenaquinol + S-adenosyl-L-methionine = a menaquinol + S-adenosyl-L-homocysteine + H(+) [RHEA:42640]
Member: 4-hydroxy-3-polyprenylbenzoate decarboxylase (EC 4.1.1.98). Genes: ubiD (G3574_04030, A0A6B3SRF4)
  a 4-hydroxy-3-(all-trans-polyprenyl)benzoate + H(+) = a 2-(all-trans-polyprenyl)phenol + CO2 [RHEA:41680]
Member: 3-demethylubiquinol 3-O-methyltransferase (EC 2.1.1.64); 2-polyprenyl-6-hydroxyphenol methylase (EC 2.1.1.222). Genes: ubiG (G3574_06005, A0A6B3SIE3)
  a 3-demethylubiquinol + S-adenosyl-L-methionine = a ubiquinol + S-adenosyl-L-homocysteine + H(+) [RHEA:44380]
  a 3-(all-trans-polyprenyl)benzene-1,2-diol + S-adenosyl-L-methionine = a 2-methoxy-6-(all-trans-polyprenyl)phenol + S-adenosyl-L-homocysteine + H(+) [RHEA:31411]
Member: 3-demethoxyubiquinol 3-hydroxylase (EC 1.14.99.60). Genes: coq7 (G3574_24405, A0A6B3SU33)
  a 5-methoxy-2-methyl-3-(all-trans-polyprenyl)benzene-1,4-diol + AH2 + O2 = a 3-demethylubiquinol + A + H2O [RHEA:50908]
Other members. Genes: G3574_09160 (A0A6B3SKG2), ubiV (G3574_14390, A0A6B3SN85), ubiU (G3574_14385, A0A6B3SND7), G3574_09970 (A0A6B3SRK1), ubiT (G3574_14395, A0A6B3SSE1), ubiB (G3574_25015, A0A6B3SUF8), ubiK (G3574_22425, A0A6B3SWK7), ubiJ (G3574_25010, A0A6B3SYC8)
